MapMan bin: Protein translocation > chloroplast > thylakoid membrane Sec1 translocation system > component SecE1
Species: Sorghum bicolor
Database: MapMan bin assignment (PLAZA 5.0)
Identifier: 23.1.5.3
Parent bin: Protein translocation > chloroplast > thylakoid membrane Sec1 translocation system

Genes assigned to this bin (1):
- LOC8076187 (preprotein translocase subunit SECE1)
